Pathway: Monobactam biosynthesis - Meiothermus taiwanensis
KEGG pathway mtai00261
Organism: Meiothermus taiwanensis (Prokaryotes > Bacteria > Deinococcota > Meiothermus)
Derived from the reference map by orthology, which does not show that the pathway is active here.
Class: Metabolism > Biosynthesis of other secondary metabolites

Reactions
  L-Aspartate => 4-Phospho-L-aspartate. ATP + L-Aspartate <=> ADP + 4-Phospho-L-aspartate (R00480, EC 2.7.2.4). Catalysed by aspartate kinase: Mtai_v1c07260.
  Sulfate => Adenylyl sulfate. ATP + Sulfate <=> Diphosphate + Adenylyl sulfate (R00529, EC 2.7.7.4). Catalysed by sulfate adenylyltransferase: Mtai_v1c21800.
  Pyruvate + L-Aspartate 4-semialdehyde => (2S,4S)-4-Hydroxy-2,3,4,5-tetrahydrodipicolinate. L-Aspartate 4-semialdehyde + Pyruvate <=> (2S,4S)-4-Hydroxy-2,3,4,5-tetrahydrodipicolinate + H2O (R10147, EC 4.3.3.7). Catalysed by 4-hydroxy-tetrahydrodipicolinate synthase: Mtai_v1c16400.

Other genes on the map
  Mtai_v1c13200: aspartate-semialdehyde dehydrogenase [K00133; EC 1.2.1.11]
